A KEGG organism pathway
Organism: Phyllostomus hastatus (greater spear-nosed bat) (Eukaryotes > Animals > Mammals > Chiroptera)
Projected from a reference pathway through KEGG orthologs, so not all of it need apply to this organism.

## Interactions and regulation (reference wiring, genes placed by orthology)
- DCHS2/DCHS1 indirectly activates the complex of WWC1 + NF2 + FRMD1/FRMD6.
- RASSF1 activates STK3.
- STK3 activates LATS1/LATS2 and MOB1A/MOB1B by phosphorylation.
- LATS1/LATS2 inhibits YAP1/WWTR1 by phosphorylation.
- RASSF6 inhibits STK3.
- FAT4 indirectly activates the complex of WWC1 + NF2 + FRMD1/FRMD6.
- 123816089 [CSNK1E] indirectly activates the complex of WWC1 + NF2 + FRMD1/FRMD6.
- WWC1 indirectly activates the complex of SAV1 + STK3.
- RASSF2/RASSF4 inhibits STK3.
- LATS1/LATS2 inhibits YAP1 by phosphorylation.
- AJUBA/WTIP/LIMD1 inhibits SAV1 and LATS1/LATS2.
- YAP1/WWTR1 binds TEAD1 group (TEAD1, TEAD4, TEAD3, TEAD2).
- DCHS2/DCHS1 indirectly activates the complex of WWC1 + NF2.
- FAT4 indirectly activates the complex of WWC1 + NF2.
- 123816089 [CSNK1E] indirectly activates the complex of WWC1 + NF2.
- WWC1 indirectly activates the complex of SAV1 + STK3.
- YAP1 binds TEAD1 group.
- LATS1/LATS2 inhibits YAP1.
- PAK1/123825630 [PAK1] indirectly activates TEAD1 group.

## Genes
- PAK1 (123805534): serine/threonine-protein kinase PAK 1 [K04409; EC 2.7.11.1]
- 123825630: LOW QUALITY PROTEIN: serine/threonine-protein kinase PAK 1-like [K04409; EC 2.7.11.1]
- STK3 (123833073): serine/threonine-protein kinase 3 [K04412]
- MOB1A (123811580): MOB kinase activator 1 [K06685]
- MOB1B (123831117): MOB kinase activator 1 [K06685]
- LATS1 (123821316): serine/threonine-protein kinase LATS1 isoform X1 [K08791; EC 2.7.11.1]
- LATS2 (123822701): serine/threonine-protein kinase LATS2 isoform X1 [K08791; EC 2.7.11.1]
- 123816089: casein kinase I isoform X1 [K08960; EC 2.7.11.1]
- TEAD1 (123810015): transcriptional enhancer factor TEF-1 isoform X1 [K09448]
- TEAD4 (123813478): transcriptional enhancer factor TEF-3 isoform X1 [K09448]
- TEAD3 (123815806): transcriptional enhancer factor TEF-5 [K09448]
- TEAD2 (123830345): transcriptional enhancer factor TEF-4 [K09448]
- RASSF1 (123830614): ras association domain-containing protein 1 isoform X1 [K09850]
- RASSF2 (123814814): Ras association domain-containing protein 2/4 [K09851]
- RASSF4 (123820895): Ras association domain-containing protein 2/4 [K09851]
- RASSF6 (123831309): Ras association domain-containing protein 6 [K09854]
- DCHS2 (123814020): protocadherin-23 [K16507]
- DCHS1 (123819197): protocadherin-16 [K16507]
- FAT4 (123813692): LOW QUALITY PROTEIN: protocadherin Fat 4 [K16669]
- AJUBA (123820475): LIM domain-containing protein ajuba [K16682]
- WTIP (123823778): Wilms tumor protein 1-interacting protein [K16682]
- LIMD1 (123830494): LIM domain-containing protein 1 [K16682]
- NF2 (123810934): merlin isoform X1 [K16684]
- WWC1 (123808405): protein KIBRA [K16685]
- SAV1 (123808195): scaffold protein salvador [K16686]
- YAP1 (123805414): transcriptional coactivator YAP1 [K16687]
- WWTR1 (123827088): WW domain-containing transcription regulator protein 1 [K16820]
- FRMD1 (123822224): FERM domain-containing protein 1 [K16821]
- FRMD6 (123808549): FERM domain-containing protein 6 [K16822]

Name of this pathway: Hippo signaling pathway - multiple species - Phyllostomus hastatus (greater spear-nosed bat)
KEGG pathway phas04392
Class: Environmental Information Processing > Signal transduction

Hippo signaling pathways control diverse aspects of cell proliferation, survival, and morphogenesis in eukaryotes. The core organization of these networks is conserved over a billion years of evolution, with related forms described in animals and fungi. In Drosophila and mammals, Hippo/MST co-operate with Mats/Mob1 and Salvador/WW45 to activate Warts/LATS, which negatively regulates Yorkie/YAP. Yorkie/YAP interact with Scalloped/TEAD to promote gene transcriptions and control organ size through the balance between cell proliferation and apoptosis. In C. elegans, WTS-1 YAP-1 EGL-44 axis is conserved and regulates thermotolerance and healthy lifespan. In S. cerevisiae, the LATS-related Dbf2 or Dbf20 kinase in complex with Mob1 controls mitotic exit and cytokinesis, and the Hippo/MST family of kinases, STE-20, modulates Tec1, the putative yeast TEAD ortholog.
